Pathway: beta-Alanine metabolism - Metarhizium brunneum
KEGG pathway mbrn00410
Organism: Metarhizium brunneum (Eukaryotes > Fungi > Ascomycetes > Sordariomycetes)
Derived from the reference map by orthology, which does not show that the pathway is active here.
Class: Metabolism > Metabolism of other amino acids

## Malonate semialdehyde pathway, propanoyl-CoA => acetyl-CoA (module M00013, complete in this genome)
1) Propanoyl-CoA <=> Propenoyl-CoA. Propanoyl-CoA + Oxygen <=> Propenoyl-CoA + Hydrogen peroxide (R12356, EC 1.3.3.6). Catalysed by acyl-CoA oxidase: POX1 (26239905), ACX1 (26246966).
2) Propenoyl-CoA <=> 3-Hydroxypropionyl-CoA. 3-Hydroxypropionyl-CoA <=> Propenoyl-CoA + H2O (R03045, EC 4.2.1.17, 4.2.1.-). Catalysed by enoyl-CoA hydratase: ECHS1 (26238473), G6M90_00g046290 (26242097); multifunctional beta-oxidation protein: fox-2 (26237537).
3) 3-Hydroxypropionyl-CoA <=> 3-Hydroxypropanoate. 3-Hydroxypropanoate + CoA <=> 3-Hydroxypropionyl-CoA + H2O (R03158, EC 3.1.2.4). Catalysed by 3-hydroxyisobutyryl-CoA hydrolase: HIBCH (26245062).
4) 3-Hydroxypropanoate <=> 3-Oxopropanoate. 3-Hydroxypropanoate + NAD+ <=> 3-Oxopropanoate + NADH + H+ (R01608, EC 1.1.1.59). Catalysed by 3-hydroxyisobutyrate/3-hydroxypropionate dehydrogenase: G6M90_00g018890 (26238095).
5) 3-Oxopropanoate => Acetyl-CoA. 3-Oxopropanoate + CoA + NAD+ <=> Acetyl-CoA + CO2 + NADH + H+ (R00705, EC 1.2.1.18, 1.2.1.27). Catalysed by malonate-semialdehyde dehydrogenase (acetylating) / methylmalonate-semialdehyde dehydrogenase: Aldh6a1 (26240598). Alternatively: 3-Oxopropanoate + CoA + NADP+ <=> Acetyl-CoA + CO2 + NADPH + H+ (R00706, EC 1.2.1.18). Catalysed by malonate-semialdehyde dehydrogenase (acetylating) / methylmalonate-semialdehyde dehydrogenase: Aldh6a1.

## Further reactions
* beta-Alanine <=> 3-Oxopropanoate. beta-Alanine + 2-Oxoglutarate <=> 3-Oxopropanoate + L-Glutamate (R00908, EC 2.6.1.19). Catalysed by 4-aminobutyrate aminotransferase / (S)-3-amino-2-methylpropionate transaminase: gatA_2 (26244915).
* beta-Alanine => Pantothenate. ATP + (R)-Pantoate + beta-Alanine <=> AMP + Diphosphate + Pantothenate (R02473, EC 6.3.2.1). Catalysed by pantoate--beta-alanine ligase: panC (26241733).
* L-Aspartate => beta-Alanine. L-Aspartate <=> beta-Alanine + CO2 (R00489, EC 4.1.1.15). Catalysed by glutamate decarboxylase: dtxS4_0 (26238285), dtxS4_1 (26240301), GAD_0 (26244068), GAD_1 (26245569), dtxS4_2 (26247526).
* Spermine => Spermidine + 3-Aminopropanal. Spermine + Oxygen + H2O <=> Spermidine + 3-Aminopropanal + Hydrogen peroxide (R09076, EC 1.5.3.16). Catalysed by polyamine oxidase: MPAO1 (26242230).
* 3-Aminopropanal => beta-Alanine. 3-Aminopropanal + NAD+ + H2O <=> beta-Alanine + NADH + H+ (R00904, EC 1.2.1.3). Catalysed by aldehyde dehydrogenase (NAD+): ALTA10_0 (26238360), G6M90_00g073670 (26241731), ALDH (26241987), CLAH10 (26244104), citD (26245844), ALTA10_3 (26246478), ALTA10_1 (26246564), ALDH (26247599).
* Spermidine => 1,3-Diaminopropane + 4-Aminobutyraldehyde. Spermidine + Oxygen + H2O <=> 1,3-Diaminopropane + 4-Aminobutyraldehyde + Hydrogen peroxide (R01914, EC 1.5.3.14). Catalysed by polyamine oxidase: MPAO1.
* 4-Aminobutyraldehyde => 4-Aminobutanoate. 4-Aminobutyraldehyde + NAD+ + H2O <=> 4-Aminobutanoate + NADH + H+ (R02549, EC 1.2.1.3). Catalysed by aldehyde dehydrogenase (NAD+): ALTA10_0, G6M90_00g073670, ALDH, CLAH10, citD, ALTA10_3, ALTA10_1.
* 1,3-Diaminopropane => 3-Aminopropanal. 1,3-Diaminopropane + Oxygen + H2O <=> 3-Aminopropanal + Ammonia + Hydrogen peroxide (R03139, EC 1.4.3.21). Catalysed by primary-amine oxidase: AOC1 (26237567), cao1_0 (26242582), AO-I_2 (26244213), AO-I_3 (26246414), AMO (26246480), cao1_1 (26247002).

## Modules complete in this genome
* Malonate semialdehyde pathway, propanoyl-CoA => acetyl-CoA (M00013)
